# Pinene, camphor and geraniol degradation - Nonlabens sp. MB-3u-79
KEGG pathway nob00907
Organism: Nonlabens sp. MB-3u-79 (Prokaryotes > Bacteria > Bacteroidota > Nonlabens)
Derived from the reference map by orthology, which does not show that the pathway is active here.
Class: Metabolism > Metabolism of terpenoids and polyketides

Reactions:
- 3-Hydroxy-3-(4-methylpent-3-en-1-yl)glutaryl-CoA => 7-Methyl-3-oxo-6-octenoyl-CoA. 3-Hydroxy-3-(4-methylpent-3-en-1-yl)glutaryl-CoA <=> 7-Methyl-3-oxo-6-octenoyl-CoA + Acetate (R08090, EC 4.1.3.4). Catalysed by hydroxymethylglutaryl-CoA lyase: CW736_01020.
- 7-Methyl-3-oxo-6-octenoyl-CoA => 5-Methylhex-4-enoyl-CoA. 7-Methyl-3-oxo-6-octenoyl-CoA + CoA <=> 5-Methylhex-4-enoyl-CoA + Acetyl-CoA (R08091, EC 2.3.1.16). Catalysed by acetyl-CoA acyltransferase: CW736_09745.
- 5-Methyl-3-oxo-4-hexenoyl-CoA => 3-Methylcrotonyl-CoA. 5-Methyl-3-oxo-4-hexenoyl-CoA + CoA <=> 3-Methylcrotonyl-CoA + Acetyl-CoA (R08095, EC 2.3.1.16). Catalysed by acetyl-CoA acyltransferase: CW736_09745.
